EMBL GEMs Thalassolituus oleivorans MIL 1: Transport, extracellular
Organism: Thalassolituus oleivorans MIL 1
22 reactions and 15 genes.
The model file names no subsystems; reactions are grouped by the subsystem or pathway that their identifiers have in BiGG, VMH, KEGG or MetaCyc, so a group may be only a fragment of its pathway.

1. 4 aminobutyrate reversible transport in via proton symport (ABUTt2r)
   4-Aminobutanoate [extracellular space] + H+ [extracellular space] <-> 4-Aminobutanoate [cytosol] + H+ [cytosol]

2. Acetaldehyde reversible transport (ACALDt)
   Acetaldehyde [extracellular space] <-> Acetaldehyde [cytosol]
   Genes: none (spontaneous)

3. L alanine reversible transport via proton symport (ALAt2r)
   L-Alanine [extracellular space] + H+ [extracellular space] <-> L-Alanine [cytosol] + H+ [cytosol]
   Genes: WP_015485869.1

4. Alanine-Sodium symporter (ALAt4)
   L-Alanine [extracellular space] + Sodium [extracellular space] -> L-Alanine [cytosol] + Sodium [cytosol]
   Genes: WP_015485869.1

5. D arabinose reversible transport (ARAB_Dt)
   D Arabinose [extracellular space] <-> D Arabinose [cytosol]

6. L arganine reversible transport via proton symport (ARGt2r)
   L-Arginine [extracellular space] + H+ [extracellular space] -> L-Arginine [cytosol] + H+ [cytosol]
   Genes: WP_015486858.1

7. Benzoate transport (diffusion) (BZt)
   Benzoate [extracellular space] <-> Benzoate [cytosol]
   Genes: none (spontaneous)

8. Choline transport via proton symport (CHLt2)
   Choline [extracellular space] + H+ [extracellular space] <-> Choline [cytosol] + H+ [cytosol]
   Genes: WP_015485929.1

9. CO2 transporter via diffusion (CO2t)
   CO2 [extracellular space] <-> CO2 [cytosol]
   Genes: none (spontaneous)

10. Glycine reversible transport via proton symport (GLYt2r)
   Glycine [extracellular space] + H+ [extracellular space] <-> Glycine [cytosol] + H+ [cytosol]
   Genes: WP_015485869.1

11. H2O transport via diffusion (H2Ot)
   H2O [extracellular space] <-> H2O [cytosol]
   Genes: none (spontaneous)

12. H2St
   Hydrogen sulfide [extracellular space] <-> Hydrogen sulfide [cytosol]
   Genes: none (spontaneous)

13. Potassium reversible transport  via proton symport (Kt2r)
   H+ [extracellular space] + Potassium [extracellular space] -> H+ [cytosol] + Potassium [cytosol]
   Genes: WP_015485318.1 or WP_015486981.1 or WP_015487734.1

14. Sodium proton antiporter  HNA is 11 (NAt3_1)
   Sodium [cytosol] + H+ [extracellular space] -> H+ [cytosol] + Sodium [extracellular space]
   Genes: WP_015485909.1 or WP_015488329.1 or WP_015488330.1 or WP_015488331.1 or WP_015488332.1 or WP_015488333.1 or WP_015488334.1

15. Ammonia reversible transport (NH4t)
   Ammonium [extracellular space] <-> Ammonium [cytosol]
   Genes: WP_015488653.1 (can also be spontaneous)

16. NO transport (diffusion) (NOt)
   Nitric oxide [extracellular space] <-> Nitric oxide [cytosol]

17. O2 transport  diffusion (O2t)
   O2 [extracellular space] <-> O2 [cytosol]
   Genes: none (spontaneous)

18. Pyridoxine transport via diffusion (PYDXNtr)
   Pyridoxine [extracellular space] <-> Pyridoxine [cytosol]

19. Spermidine transport out via proton antiport (SPMDt3)
   Spermidine [cytosol] + H+ [extracellular space] -> H+ [cytosol] + Spermidine [extracellular space]
   Genes: WP_025264686.1

20. Succinate transport via proton symport (SUCCt2r)
   H+ [extracellular space] + Succinate [extracellular space] <-> H+ [cytosol] + Succinate [cytosol]

21. Xanthine reversible transport (XANt)
   Xanthine [extracellular space] <-> Xanthine [cytosol]

22. Xanthosine transport in via proton symport (XTSNt2)
   H+ [extracellular space] + Xanthosine [extracellular space] <-> H+ [cytosol] + Xanthosine [cytosol]

Genes: WP_015485869.1, WP_015486858.1, WP_015485929.1, WP_015485318.1, WP_015486981.1, WP_015487734.1, WP_015485909.1, WP_015488329.1, WP_015488330.1, WP_015488331.1, WP_015488332.1, WP_015488333.1, WP_015488334.1, WP_015488653.1, WP_025264686.1